AGORA2 Gracilibacillus timonensis CSUR P2481: Fatty acid synthesis
Organism: Gracilibacillus timonensis CSUR P2481
83 reactions and 8 genes.
Reactions are grouped by the subsystem they have in other AGORA2 strains.

1. 3-hydroxyacyl-[acyl-carrier-protein] dehydratase (n-C14:1), EC 4.2.1.59
   (R)-3-hydroxy-cis-myristol-7-eoyl-[acyl-carrier protein] → H2O + trans-3-cis-7-myristoleoyl-[acyl-carrier protein]  (cytoplasm)
   Genes: BN6556_RS05220

2. 3-hydroxyacyl-[acyl-carrier-protein] dehydratase (n-C18:1), EC 4.2.1.59
   (R)-3-hydroxy-cis-vacc-11-enoyl-[acyl-carrier protein] → H2O + trans-3-cis-11-vacceoyl-[acyl-carrier protein]  (cytoplasm)
   Genes: BN6556_RS05220

3. 10-methyl-3-oxo-undecanoyl-ACPNADP+ oxidoreductase, EC 1.1.1.100
   10-methyl-3-oxo-undecanoyl-ACP + H+ + NADPH ⇌ 10-methyl-3-hydroxy-undecanoyl-ACP + NADP+  (cytoplasm)
   Genes: BN6556_RS12315 or BN6556_RS17905

4. 10-methyl-3-oxo-dodecanoyl-ACPNADP+ oxidoreductase, EC 1.1.1.100
   10-methyl-3-oxo-dodecanoyl-ACP + H+ + NADPH ⇌ 10-methyl-3-hydroxy-dodecanoyl-ACP + NADP+  (cytoplasm)
   Genes: BN6556_RS12315 or BN6556_RS17905

5. 11-methyl-3-oxo-dodecanoyl-ACPNADP+ oxidoreductase, EC 1.1.1.100
   11-methyl-3-oxo-dodecanoyl-ACP + H+ + NADPH ⇌ 11-methyl-3-hydroxy-dodecanoyl-ACP + NADP+  (cytoplasm)
   Genes: BN6556_RS17905 or BN6556_RS12315

6. 12-methyl-3-oxo-tridecanoyl-ACPNADP+ oxidoreductase, EC 1.1.1.100
   12-methyl-3-oxo-tridecanoyl-ACP + H+ + NADPH ⇌ 12-methyl-3-hydroxy-tridecanoyl-ACP + NADP+  (cytoplasm)
   Genes: BN6556_RS12315 or BN6556_RS17905

7. 12-methyl-3-oxo-tetra-decanoyl-ACPNADP+ oxidoreductase, EC 1.1.1.100
   12-methyl-3-oxo-tetra-decanoyl-ACP + H+ + NADPH ⇌ 12-methyl-3-hydroxy-tetra-decanoyl-ACP + NADP+  (cytoplasm)
   Genes: BN6556_RS12315 or BN6556_RS17905

8. 12-methyl-3-hydroxy-tetra-decanoyl-ACP hydro-lyase, EC 4.2.1.59
   12-methyl-3-hydroxy-tetra-decanoyl-ACP → 12-methyl-trans-tetra-dec-2-enoyl-ACP + H2O  (cytoplasm)
   Genes: BN6556_RS05220

9. 12-methyl-trans-tetra-dec-2-enoyl-ACPNAD+ oxidoreductase (A-specific), EC 1.3.1.9
   12-methyl-trans-tetra-dec-2-enoyl-ACP + H+ + NADH → 12-methyl-tetra-decanoyl-ACP + NAD+  (cytoplasm)
   Genes: BN6556_RS00805

10. 13-methyl-3-oxo-tetra-decanoyl-ACPNADP+ oxidoreductase, EC 1.1.1.100
   13-methyl-3-oxo-tetra-decanoyl-ACP + H+ + NADPH ⇌ 13-methyl-3-hydroxy-tetra-decanoyl-ACP + NADP+  (cytoplasm)
   Genes: BN6556_RS12315 or BN6556_RS17905

11. 13-methyl-3-hydroxy-tetra-decanoyl-ACP hydro-lyase, EC 4.2.1.59
   13-methyl-3-hydroxy-tetra-decanoyl-ACP → 13-methyl-trans-tetra-dec-2-enoyl-ACP + H2O  (cytoplasm)
   Genes: BN6556_RS05220

12. 13-methyl-trans-tetra-dec-2-enoyl-ACPNAD+ oxidoreductase (A-specific), EC 1.3.1.9
   13-methyl-trans-tetra-dec-2-enoyl-ACP + H+ + NADH → 13-methyl-tetra-decanoyl-ACP + NAD+  (cytoplasm)
   Genes: BN6556_RS00805

13. 14-methyl-3-oxo-pentadecanoyl-ACPNADP+ oxidoreductase, EC 1.1.1.100
   14-methyl-3-oxo-pentadecanoyl-ACP + H+ + NADPH ⇌ 14-methyl-3-hydroxy-pentadecanoyl-ACP + NADP+  (cytoplasm)
   Genes: BN6556_RS12315 or BN6556_RS17905

14. 14-methyl-3-oxo-hexa-decanoyl-ACPNADP+ oxidoreductase, EC 1.1.1.100
   14-methyl-3-oxo-hexa-decanoyl-ACP + H+ + NADPH ⇌ 14-methyl-3-hydroxy-hexa-decanoyl-ACP + NADP+  (cytoplasm)
   Genes: BN6556_RS12315 or BN6556_RS17905

15. 15-methyl-3-oxo-hexa-decanoyl-ACPNADP+ oxidoreductase, EC 1.1.1.100
   15-methyl-3-oxo-hexa-decanoyl-ACP + H+ + NADPH ⇌ 15-methyl-3-hydroxy-hexa-decanoyl-ACP + NADP+  (cytoplasm)
   Genes: BN6556_RS17905 or BN6556_RS12315

16. 4-methyl-3-oxo-pentanoyl-ACPNADP+ oxidoreductase, EC 1.1.1.100
   4-methyl-3-oxo-pentanoyl-ACP + H+ + NADPH ⇌ 4-methyl-3-hydroxy-pentanoyl-ACP + NADP+  (cytoplasm)
   Genes: BN6556_RS12315 or BN6556_RS17905

17. 4-methyl-3-oxo-hexanoyl-ACPNADP+ oxidoreductase, EC 1.1.1.100
   4-methyl-3-oxo-hexanoyl-ACP + H+ + NADPH ⇌ 4-methyl-3-hydroxy-hexanoyl-ACP + NADP+  (cytoplasm)
   Genes: BN6556_RS17905 or BN6556_RS12315

18. 5-methyl-3-oxo-hexanoyl-ACPNADP+ oxidoreductase, EC 1.1.1.100
   5-methyl-3-oxo-hexanoyl-ACP + H+ + NADPH ⇌ 5-methyl-3-hydroxy-hexanoyl-ACP + NADP+  (cytoplasm)
   Genes: BN6556_RS12315 or BN6556_RS17905

19. 6-methyl-3-oxo-heptanoyl-ACPNADP+ oxidoreductase, EC 1.1.1.100
   6-methyl-3-oxo-heptanoyl-ACP + H+ + NADPH ⇌ 6-methyl-3-hydroxy-heptanoyl-ACP + NADP+  (cytoplasm)
   Genes: BN6556_RS17905 or BN6556_RS12315

20. 6-methyl-3-oxo-octanoyl-ACPNADP+ oxidoreductase, EC 1.1.1.100
   6-methyl-3-oxo-octanoyl-ACP + H+ + NADPH ⇌ 6-methyl-3-hydroxy-octanoyl-ACP + NADP+  (cytoplasm)
   Genes: BN6556_RS17905 or BN6556_RS12315

21. 6-methyl-3-hydroxy-octanoyl-ACP hydro-lyase, EC 4.2.1.59
   6-methyl-3-hydroxy-octanoyl-ACP → 6-methyl-trans-oct-2-enoyl-ACP + H2O  (cytoplasm)
   Genes: BN6556_RS05220

22. 6-methyl-trans-oct-2-enoyl-ACPNAD+ oxidoreductase (A-specific), EC 1.3.1.9
   6-methyl-trans-oct-2-enoyl-ACP + H+ + NADH → 6-methyl-octanoyl-ACP + NAD+  (cytoplasm)
   Genes: BN6556_RS00805

23. 7-methyl-3-oxo-octanoyl-ACPNADP+ oxidoreductase, EC 1.1.1.100
   7-methyl-3-oxo-octanoyl-ACP + H+ + NADPH ⇌ 7-methyl-3-hydroxy-octanoyl-ACP + NADP+  (cytoplasm)
   Genes: BN6556_RS17905 or BN6556_RS12315

24. 7-methyl-3-hydroxy-octanoyl-ACP hydro-lyase, EC 4.2.1.59
   7-methyl-3-hydroxy-octanoyl-ACP → 7-methyl-trans-oct-2-enoyl-ACP + H2O  (cytoplasm)
   Genes: BN6556_RS05220

25. 7-methyl-trans-oct-2-enoyl-ACPNAD+ oxidoreductase (A-specific), EC 1.3.1.9
   7-methyl-trans-oct-2-enoyl-ACP + H+ + NADH → 7-methyl-octanoyl-ACP + NAD+  (cytoplasm)
   Genes: BN6556_RS00805

26. 8-methyl-3-oxo-decanoyl-ACPNADP+ oxidoreductase, EC 1.1.1.100
   8-methyl-3-oxo-decanoyl-ACP + H+ + NADPH ⇌ 8-methyl-3-hydroxy-decanoyl-ACP + NADP+  (cytoplasm)
   Genes: BN6556_RS17905 or BN6556_RS12315

27. 8-methyl-3-oxo-nonanoyl-ACPNADP+ oxidoreductase, EC 1.1.1.100
   8-methyl-3-oxo-nonanoyl-ACP + H+ + NADPH ⇌ 8-methyl-3-hydroxy-nonanoyl-ACP + NADP+  (cytoplasm)
   Genes: BN6556_RS12315 or BN6556_RS17905

28. 9-methyl-3-oxo-decanoyl-ACPNADP+ oxidoreductase, EC 1.1.1.100
   9-methyl-3-oxo-decanoyl-ACP + H+ + NADPH ⇌ 9-methyl-3-hydroxy-decanoyl-ACP + NADP+  (cytoplasm)
   Genes: BN6556_RS12315 or BN6556_RS17905

29. 9-methyl-3-hydroxy-decanoyl-ACP hydro-lyase, EC 4.2.1.59
   9-methyl-3-hydroxy-decanoyl-ACP → 9-methyl-trans-dec-2-enoyl-ACP + H2O  (cytoplasm)
   Genes: BN6556_RS05220

30. 9-methyl-trans-dec-2-enoyl-ACPNAD+ oxidoreductase (A-specific), EC 1.3.1.9
   9-methyl-trans-dec-2-enoyl-ACP + H+ + NADH → 9-methyl-decanoyl-ACP + NAD+  (cytoplasm)
   Genes: BN6556_RS00805

31. acyl-CoA dehydrogenase (hexanoyl-CoA), EC 1.3.99.3
   FAD + Hexanoyl-CoA (n-C6:0CoA) ⇌ FADH2 + trans-Hex-2-enoyl-CoA  (cytoplasm)
   Genes: BN6556_RS13735

32. acyl-CoA dehydrogenase (octanoyl-CoA), EC 1.3.3.6, 1.3.8.7, 1.3.8.8
   FAD + Octanoyl-CoA (n-C8:0CoA) ⇌ FADH2 + trans-Oct-2-enoyl-CoA  (cytoplasm)
   Genes: BN6556_RS13735

33. acyl-CoA dehydrogenase (decanoyl-CoA), EC 1.3.99.3
   Decanoyl-CoA (n-C10:0CoA) + FAD ⇌ trans-Dec-2-enoyl-CoA + FADH2  (cytoplasm)
   Genes: BN6556_RS13735

34. acyl-CoA dehydrogenase (dodecanoyl-CoA), EC 1.3.3.6, 1.3.8.7, 1.3.8.8
   Dodecanoyl-CoA (n-C12:0CoA) + FAD ⇌ trans-Dodec-2-enoyl-CoA + FADH2  (cytoplasm)
   Genes: BN6556_RS13735

35. acyl-CoA dehydrogenase (tetradecanoyl-CoA), EC 1.3.3.6, 1.3.8.7, 1.3.8.8
   FAD + Tetradecanoyl-CoA (n-C14:0CoA) ⇌ FADH2 + trans-Tetradec-2-enoyl-CoA  (cytoplasm)
   Genes: BN6556_RS13735

36. acyl-CoA dehydrogenase (hexadecanoyl-CoA), EC 1.3.3.6, 1.3.8.7, 1.3.8.8
   FAD + Palmitoyl-CoA (n-C16:0CoA) ⇌ FADH2 + trans-Hexadec-2-enoyl-CoA  (cytoplasm)
   Genes: BN6556_RS13735

37. enoyl-[acyl-carrier-protein] reductase (NADH) (n-C10:0), EC 1.3.1.9
   H+ + NADH + trans-Dec-2-enoyl-[acyl-carrier protein] → Decanoyl-ACP (n-C10:0ACP) + NAD+  (cytoplasm)
   Genes: BN6556_RS00805

38. 3-oxoacyl-[acyl-carrier-protein] synthase (n-C12:0), EC 2.3.1.41
   Decanoyl-ACP (n-C10:0ACP) + H+ + Malonyl-[acyl-carrier protein] → 3-Oxododecanoyl-[acyl-carrier protein] + acyl carrier protein + CO2  (cytoplasm)
   Genes: BN6556_RS03130

39. 3-oxoacyl-[acyl-carrier-protein] reductase (n-C12:0), EC 1.1.1.100
   3-Oxododecanoyl-[acyl-carrier protein] + H+ + NADPH ⇌ (R)-3-Hydroxydodecanoyl-[acyl-carrier protein] + NADP+  (cytoplasm)
   Genes: BN6556_RS12315 or BN6556_RS17905 or BN6556_RS17585

40. 3-hydroxyacyl-[acyl-carrier-protein] dehydratase (n-C12:0), EC 4.2.1.59
   (R)-3-Hydroxydodecanoyl-[acyl-carrier protein] → H2O + trans-Dodec-2-enoyl-[acyl-carrier protein]  (cytoplasm)
   Genes: BN6556_RS05220

41. enoyl-[acyl-carrier-protein] reductase (NADH) (n-C12:0), EC 1.3.1.9
   H+ + NADH + trans-Dodec-2-enoyl-[acyl-carrier protein] → Dodecanoyl-ACP (n-C12:0ACP) + NAD+  (cytoplasm)
   Genes: BN6556_RS00805

42. 3-oxoacyl-[acyl-carrier-protein] synthase (n-C14:0), EC 2.3.1.41
   Dodecanoyl-ACP (n-C12:0ACP) + H+ + Malonyl-[acyl-carrier protein] → 3-Oxotetradecanoyl-[acyl-carrier protein] + acyl carrier protein + CO2  (cytoplasm)
   Genes: BN6556_RS03130

43. 3-oxoacyl-[acyl-carrier-protein] reductase (n-C14:0), EC 1.1.1.100
   3-Oxotetradecanoyl-[acyl-carrier protein] + H+ + NADPH ⇌ (R)-3-Hydroxytetradecanoyl-[acyl-carrier protein] + NADP+  (cytoplasm)
   Genes: BN6556_RS12315 or BN6556_RS17905 or BN6556_RS17585

44. 3-hydroxyacyl-[acyl-carrier-protein] dehydratase (n-C14:0), EC 4.2.1.59
   (R)-3-Hydroxytetradecanoyl-[acyl-carrier protein] → H2O + trans-Tetradec-2-enoyl-[acyl-carrier protein]  (cytoplasm)
   Genes: BN6556_RS05220

45. enoyl-[acyl-carrier-protein] reductase (NADH) (n-C14:0), EC 1.3.1.9
   H+ + NADH + trans-Tetradec-2-enoyl-[acyl-carrier protein] → Myristoyl-ACP (n-C14:0ACP) + NAD+  (cytoplasm)
   Genes: BN6556_RS00805

46. 3-oxoacyl-[acyl-carrier-protein] synthase (n-C16:0), EC 2.3.1.41
   H+ + Malonyl-[acyl-carrier protein] + Myristoyl-ACP (n-C14:0ACP) → 3-Oxohexadecanoyl-[acyl-carrier protein] + acyl carrier protein + CO2  (cytoplasm)
   Genes: BN6556_RS03130

47. 3-oxoacyl-[acyl-carrier-protein] reductase (n-C16:0), EC 1.1.1.100
   3-Oxohexadecanoyl-[acyl-carrier protein] + H+ + NADPH ⇌ R-3-hydroxypalmitoyl-[acyl-carrier protein] + NADP+  (cytoplasm)
   Genes: BN6556_RS12315 or BN6556_RS17905 or BN6556_RS17585

48. acyl-[acyl-carrier-protein] synthetase  (n-C14:1), EC 6.2.1.20
   acyl carrier protein + ATP + tetradecenoate (n-C14:1) → AMP + Diphosphate + cis-tetradec-7-enoyl-[acyl-carrier protein] (n-C14:1)  (cytoplasm)
   Genes: BN6556_RS17580

49. acyl-[acyl-carrier-protein] synthetase  (n-C16:1)
   acyl carrier protein + ATP + Hexadecenoate (n-C16:1) → AMP + cis-hexadec-9-enoyl-[acyl-carrier protein] (n-C16:1) + Diphosphate  (cytoplasm)
   Genes: BN6556_RS17580

50. acyl-[acyl-carrier-protein] synthetase  (n-C12:0), EC 6.2.1.20
   acyl carrier protein + ATP + laurate → AMP + Dodecanoyl-ACP (n-C12:0ACP) + Diphosphate  (cytoplasm)
   Genes: BN6556_RS17580

51. acyl-[acyl-carrier-protein] synthetase  (n-C10:0), EC 6.2.1.20
   acyl carrier protein + ATP + Decanoate (n-C10:0) → AMP + Decanoyl-ACP (n-C10:0ACP) + Diphosphate  (cytoplasm)
   Genes: BN6556_RS17580

52. 10-methyl-trans-undec-2-enoyl-ACPNAD+ oxidoreductase (A-specific), EC 1.3.1.9
   10-methyl-trans-undec-2-enoyl-ACP + H+ + NADH → 10-methyl-undecanoyl-ACP + NAD+  (cytoplasm)
   Genes: BN6556_RS00805

53. 10-methyl-trans-dodec-2-enoyl-ACPNAD+ oxidoreductase (A-specific), EC 1.3.1.9
   10-methyl-trans-dodec-2-enoyl-ACP + H+ + NADH → 10-methyl-dodecanoyl-ACP + NAD+  (cytoplasm)
   Genes: BN6556_RS00805

54. 11-methyl-trans-dodec-2-enoyl-ACPNAD+ oxidoreductase (A-specific), EC 1.3.1.9
   11-methyl-trans-dodec-2-enoyl-ACP + H+ + NADH → 11-methyl-dodecanoyl-ACP + NAD+  (cytoplasm)
   Genes: BN6556_RS00805

55. 12-methyl-trans-tridec-2-enoyl-ACPNAD+ oxidoreductase (A-specific), EC 1.3.1.9
   12-methyl-trans-tridec-2-enoyl-ACP + H+ + NADH → 12-methyl-tridecanoyl-ACP + NAD+  (cytoplasm)
   Genes: BN6556_RS00805

56. 14-methyl-trans-pentadec-2-enoyl-ACPNAD+ oxidoreductase (A-specific), EC 1.3.1.9
   14-methyl-trans-pentadec-2-enoyl-ACP + H+ + NADH → 14-methyl-pentadecanoyl-ACP + NAD+  (cytoplasm)
   Genes: BN6556_RS00805

57. 14-methyl-trans-hexa-dec-2-enoyl-ACPNAD+ oxidoreductase (A-specific), EC 1.3.1.9
   14-methyl-trans-hexa-dec-2-enoyl-ACP + H+ + NADH → 14-methyl-hexa-decanoyl-ACP + NAD+  (cytoplasm)
   Genes: BN6556_RS00805

58. 15-methyl-trans-hexa-dec-2-enoyl-ACPNAD+ oxidoreductase (A-specific), EC 1.3.1.9
   15-methyl-trans-hexa-dec-2-enoyl-ACP + H+ + NADH → 15-methyl-hexa-decanoyl-ACP + NAD+  (cytoplasm)
   Genes: BN6556_RS00805

59. enoyl-[acyl-carrier-protein] reductase (NADH) (n-C16:0), EC 1.3.1.9
   H+ + NADH + trans-Hexadec-2-enoyl-[acyl-carrier protein] → NAD+ + Palmitoyl-ACP (n-C16:0ACP)  (cytoplasm)
   Genes: BN6556_RS00805

60. 3-oxoacyl-[acyl-carrier-protein] synthase (n-C18:0), EC 2.3.1.41
   H+ + Malonyl-[acyl-carrier protein] + Palmitoyl-ACP (n-C16:0ACP) → 3-Oxooctadecanoyl-[acyl-carrier protein] + acyl carrier protein + CO2  (cytoplasm)
   Genes: BN6556_RS03130

61. 3-oxoacyl-[acyl-carrier-protein] reductase (n-C18:0), EC 1.1.1.100
   3-Oxooctadecanoyl-[acyl-carrier protein] + H+ + NADPH ⇌ (R)-3-Hydroxyoctadecanoyl-[acyl-carrier protein] + NADP+  (cytoplasm)
   Genes: BN6556_RS12315 or BN6556_RS17905 or BN6556_RS17585

62. 3-hydroxyacyl-[acyl-carrier-protein] dehydratase (n-C18:0), EC 4.2.1.59
   (R)-3-Hydroxyoctadecanoyl-[acyl-carrier protein] → H2O + trans-octadec-2-enoyl-[acyl-carrier protein]  (cytoplasm)
   Genes: BN6556_RS05220

63. enoyl-[acyl-carrier-protein] reductase (NADH) (n-C18:0), EC 1.3.1.9
   H+ + NADH + trans-octadec-2-enoyl-[acyl-carrier protein] → NAD+ + Octadecanoyl-ACP (n-C18:0ACP)  (cytoplasm)
   Genes: BN6556_RS00805

64. 4-methyl-trans-pent-2-enoyl-ACPNAD+ oxidoreductase (A-specific), EC 1.3.1.9
   4-methyl-trans-pent-2-enoyl-ACP + H+ + NADH → 4-methyl-pentanoyl-ACP + NAD+  (cytoplasm)
   Genes: BN6556_RS00805

65. 4-methyl-trans-hex-2-enoyl-ACPNAD+ oxidoreductase (A-specific), EC 1.3.1.9
   4-methyl-trans-hex-2-enoyl-ACP + H+ + NADH → 4-methyl-hexanoyl-ACP + NAD+  (cytoplasm)
   Genes: BN6556_RS00805

66. 5-methyl-trans-hex-2-enoyl-ACPNAD+ oxidoreductase (A-specific), EC 1.3.1.9
   5-methyl-trans-hex-2-enoyl-ACP + H+ + NADH → 5-methyl-hexanoyl-ACP + NAD+  (cytoplasm)
   Genes: BN6556_RS00805

67. 6-methyl-trans-hept-2-enoyl-ACPNAD+ oxidoreductase (A-specific), EC 1.3.1.9
   6-methyl-trans-hept-2-enoyl-ACP + H+ + NADH → 6-methyl-heptanoyl-ACP + NAD+  (cytoplasm)
   Genes: BN6556_RS00805

68. 8-methyl-trans-dec-2-enoyl-ACPNAD+ oxidoreductase (A-specific), EC 1.3.1.9
   8-methyl-trans-dec-2-enoyl-ACP + H+ + NADH → 8-methyl-decanoyl-ACP + NAD+  (cytoplasm)
   Genes: BN6556_RS00805

69. 8-methyl-trans-non-2-enoyl-ACPNAD+ oxidoreductase (A-specific), EC 1.3.1.9
   8-methyl-trans-non-2-enoyl-ACP + H+ + NADH → 8-methyl-nonanoyl-ACP + NAD+  (cytoplasm)
   Genes: BN6556_RS00805

70. beta-ketoacyl-ACP synthase, EC 2.3.1.41
   Acetyl-ACP + H+ + Malonyl-[acyl-carrier protein] → acyl carrier protein + Acetoacetyl-ACP + CO2  (cytoplasm)
   Genes: BN6556_RS03130

71. 3-oxoacyl-[acyl-carrier-protein] reductase (n-C4:0), EC 1.1.1.100
   Acetoacetyl-ACP + H+ + NADPH ⇌ (3R)-3-Hydroxyacyl-[acyl-carrier protein] + NADP+  (cytoplasm)
   Genes: BN6556_RS12315 or BN6556_RS17905 or BN6556_RS17585

72. 3-hydroxyacyl-[acyl-carrier-protein] dehydratase (n-C4:0), EC 4.2.1.59
   (3R)-3-Hydroxyacyl-[acyl-carrier protein] → But-2-enoyl-[acyl-carrier protein] + H2O  (cytoplasm)
   Genes: BN6556_RS05220

73. enoyl-[acyl-carrier-protein] reductase (NADH) (n-C4:0), EC 1.3.1.9
   But-2-enoyl-[acyl-carrier protein] + H+ + NADH → Butyryl-ACP (n-C4:0ACP) + NAD+  (cytoplasm)
   Genes: BN6556_RS00805

74. 3-oxoacyl-[acyl-carrier-protein] synthase (n-C6:0), EC 2.3.1.41
   Butyryl-ACP (n-C4:0ACP) + H+ + Malonyl-[acyl-carrier protein] → 3-Oxohexanoyl-[acyl-carrier protein] + acyl carrier protein + CO2  (cytoplasm)
   Genes: BN6556_RS03130

75. 3-oxoacyl-[acyl-carrier-protein] reductase (n-C6:0), EC 1.1.1.100
   3-Oxohexanoyl-[acyl-carrier protein] + H+ + NADPH ⇌ (R)-3-Hydroxyhexanoyl-[acyl-carrier protein] + NADP+  (cytoplasm)
   Genes: BN6556_RS12315 or BN6556_RS17905 or BN6556_RS17585

76. 3-hydroxyacyl-[acyl-carrier-protein] dehydratase (n-C6:0), EC 4.2.1.59
   (R)-3-Hydroxyhexanoyl-[acyl-carrier protein] → H2O + trans-Hex-2-enoyl-[acyl-carrier protein]  (cytoplasm)
   Genes: BN6556_RS05220

77. enoyl-[acyl-carrier-protein] reductase (NADH) (n-C6:0), EC 1.3.1.9
   H+ + NADH + trans-Hex-2-enoyl-[acyl-carrier protein] → Hexanoyl-ACP (n-C6:0ACP) + NAD+  (cytoplasm)
   Genes: BN6556_RS00805

78. 3-oxoacyl-[acyl-carrier-protein] synthase (n-C8:0), EC 2.3.1.41
   H+ + Hexanoyl-ACP (n-C6:0ACP) + Malonyl-[acyl-carrier protein] → 3-Oxooctanoyl-[acyl-carrier protein] + acyl carrier protein + CO2  (cytoplasm)
   Genes: BN6556_RS03130

79. 3-oxoacyl-[acyl-carrier-protein] reductase (n-C8:0), EC 1.1.1.100
   3-Oxooctanoyl-[acyl-carrier protein] + H+ + NADPH ⇌ (R)-3-Hydroxyoctanoyl-[acyl-carrier protein] + NADP+  (cytoplasm)
   Genes: BN6556_RS12315 or BN6556_RS17905 or BN6556_RS17585

80. 3-hydroxyacyl-[acyl-carrier-protein] dehydratase (n-C8:0), EC 4.2.1.59
   (R)-3-Hydroxyoctanoyl-[acyl-carrier protein] → H2O + trans-Oct-2-enoyl-[acyl-carrier protein]  (cytoplasm)
   Genes: BN6556_RS05220

81. enoyl-[acyl-carrier-protein] reductase (NADH) (n-C8:0), EC 1.3.1.9
   H+ + NADH + trans-Oct-2-enoyl-[acyl-carrier protein] → NAD+ + Octanoyl-ACP (n-C8:0ACP)  (cytoplasm)
   Genes: BN6556_RS00805

82. 3-oxoacyl-[acyl-carrier-protein] synthase (n-C10:0), EC 2.3.1.41
   H+ + Malonyl-[acyl-carrier protein] + Octanoyl-ACP (n-C8:0ACP) → 3-Oxodecanoyl-[acyl-carrier protein] + acyl carrier protein + CO2  (cytoplasm)
   Genes: BN6556_RS03130

83. 3-oxoacyl-[acyl-carrier-protein] reductase (n-C10:0), EC 1.1.1.100
   3-Oxodecanoyl-[acyl-carrier protein] + H+ + NADPH ⇌ (R)-3-Hydroxydecanoyl-[acyl-carrier protein] + NADP+  (cytoplasm)
   Genes: BN6556_RS17905 or BN6556_RS12315 or BN6556_RS17585